# Protein biosynthesis > ribosome biogenesis > large ribosomal subunit (LSU) > LSU processome > 60S ribosomal subunit cytoplasmic maturation > maturation factor (GDP1)

Organism: Avicennia marina
Source: MapMan bin assignment (PLAZA 5.0)

Genes assigned to this bin (1):
- MSTRG.25633

Identifier: 17.1.2.2.3.7
Parent bin: Protein biosynthesis > ribosome biogenesis > large ribosomal subunit (LSU) > LSU processome > 60S ribosomal subunit cytoplasmic maturation
